EMBL GEMs Fimbriiglobus ruber SP5: Glycine, serine, alanine, and threonine metabolism
Organism: Fimbriiglobus ruber SP5
4 reactions and 4 genes.
The model file names no subsystems; reactions are grouped by the subsystem or pathway that their identifiers have in BiGG, VMH, KEGG or MetaCyc, so a group may be only a fragment of its pathway.

1. Glycine C acetyltransferase  irreversible, EC 2.3.1.37
   L-2-Amino-3-oxobutanoate + CoA -> Acetyl-CoA + Glycine  (cytosol)
   Genes: WP_088254392.1

2. HSDx, EC 1.1.1.3
   L-Homoserine + NAD+ <-> L-Aspartate 4-semialdehyde + H+ + NADH  (cytosol)
   Genes: WP_088253650.1

3. L-allo-Threonine Aldolase, EC 4.1.2.5
   L-Allo-threonine -> Acetaldehyde + Glycine  (cytosol)
   Genes: WP_088259133.1 or WP_088259195.1

4. Threonine aldolase, EC 4.1.2.5
   L-Threonine -> Acetaldehyde + Glycine  (cytosol)
   Genes: WP_088259133.1 or WP_088259195.1

Genes: WP_088254392.1, WP_088253650.1, WP_088259133.1, WP_088259195.1